Organism: Vreelandella zhuhanensis. Proteins placed by automatic annotation (unreviewed entries).

Sub-pathway: UDP-N-acetyl-alpha-D-glucosamine from N-acetyl-alpha-D-glucosamine 1-phosphate
Step 1 of 1: UDP-N-acetylglucosamine diphosphorylase (EC 2.7.7.23); glucosamine-1-phosphate N-acetyltransferase (EC 2.3.1.157). Genes: glmU (GPM19_07855, A0A7X3H1X0)
  N-acetyl-alpha-D-glucosamine 1-phosphate + UTP + H(+) = UDP-N-acetyl-alpha-D-glucosamine + diphosphate [RHEA:13509]
  alpha-D-glucosamine 1-phosphate + acetyl-CoA = N-acetyl-alpha-D-glucosamine 1-phosphate + CoA + H(+) [RHEA:13725]

Pathway: UDP-N-acetyl-alpha-D-glucosamine biosynthesis (nucleotide-sugar biosynthesis) in Vreelandella zhuhanensis.
